ABC transporters - Thioflavicoccus mobilis
KEGG pathway tmb02010
Organism: Thioflavicoccus mobilis (Prokaryotes > Bacteria > other Gammaproteobacteria > Thioflavicoccus)
Derived from the reference map by orthology, which does not show that the pathway is active here.
Class: Environmental Information Processing > Membrane transport

Interactions and regulation (reference wiring, genes placed by orthology):
* Key: -> activation, -| inhibition, => induced expression, =| repressed expression, --- binding, -+- dissociation, ..> indirect effect, -/- lost interaction, ... state change.
* Orthophosphate is linked to the complex of Thimo_2526 [pstB]/Thimo_1155 [pstB] + Thimo_2527 [pstA]/Thimo_1154 [pstA] + Thimo_2528 [pstC]/Thimo_1153 [pstC] + Thimo_2529 [pstS]/Thimo_1152 [pstS]/Thimo_1156 [pstS] (relation type not given)
* Fe3+ is linked to the complex of Thimo_1762 [afuC] + Thimo_1761 [afuB] + Thimo_1760 [afuA] (relation type not given)
* Molybdate is linked to the complex of Thimo_0616 [modC]/Thimo_3180 [modC] + Thimo_0615 [modB]/Thimo_3181 [modB] + Thimo_0614 [modA]/Thimo_3182 [modA] (relation type not given)
* L-Amino acid is linked to the complex of Thimo_1536 [aapP] + Thimo_1542 [aapM] + Thimo_1543 [aapQ] + Thimo_1544 [aapJ] (relation type not given)
* Lipoprotein is linked to the complex of Thimo_0193 [lolD] + Thimo_0194 [lolC_E_F] (relation type not given)
* Putrescine is linked to the complex of Thimo_0942 [potI] + Thimo_0944 [potG] + Thimo_0945 [potF] + Thimo_0943 [potH] (relation type not given)
* Lipopolysaccharide is linked to the complex of Thimo_2760 [lptB] + Thimo_2321 [lptG] + Thimo_0504 [lptF] (relation type not given)
* Heme is linked to the complex of Thimo_1358 [ccmA] + Thimo_1357 [ccmB] + Thimo_1356 [ccmC] (relation type not given)
* Maltose/Maltodextrin is linked to Thimo_3430 [msmX] (relation type not given)
* Betaine/Choline/L-Proline is linked to the complex of Thimo_3657 [proV] + Thimo_3658 [proW] + Thimo_3659 [proX] (relation type not given)
* Galactose oligosaccharide/Cyclomaltodextrin/Maltodextrin is linked to Thimo_3430 [msmX] (relation type not given)
* Melibiose/Raffinose/Isomaltotriose is linked to Thimo_3430 [msmX] (relation type not given)
* Mannitol/D-Sorbitol is linked to Thimo_3430 [msmX] (relation type not given)
* Sucrose/Maltose/alpha,alpha-Trehalose is linked to Thimo_3430 [msmX] (relation type not given)
* alpha,alpha-Trehalose/Maltose is linked to the complex of Thimo_3431 [thuG] + Thimo_3432 [thuF] + Thimo_3433 [thuE] (relation type not given)
* Cellobiose is linked to Thimo_3430 [msmX] (relation type not given)
* alpha-1,5-L-Arabinobiose/alpha-1,5-L-Arabinotriose/alpha-1,5-L-Arabinotetraose is linked to Thimo_3430 [msmX] (relation type not given)
* Chitobiose is linked to Thimo_3430 [msmX] (relation type not given)
* Phospholipid is linked to the complex of Thimo_2755 [mlaF]/Thimo_1106 [mlaF] + Thimo_2754 [mlaE]/Thimo_1107 [mlaE] + Thimo_0131 [mlaC]/Thimo_2752 [mlaC] + Thimo_2753 [mlaD]/Thimo_1568 [mlaD] + Thimo_2751 [mlaB] (relation type not given)
* D-Glucose/D-Mannose is linked to Thimo_3430 [msmX] (relation type not given)
* Zinc cation is linked to the complex of Thimo_2511 [znuC]/Thimo_0041 [znuC] + Thimo_2510 [znuB]/Thimo_0040 [znuB] + Thimo_2512 [znuA]/Thimo_0042 [znuA] (relation type not given)
* Zinc cation/Manganese/Fe2+ is linked to the complex of Thimo_1254 [troB] + Thimo_1252 [troD] + Thimo_1253 [troC] + Thimo_1255 [troA] (relation type not given)
* Cobalt ion is linked to the complex of Thimo_0929 [cbiQ] + Thimo_0931 [cbiM] + Thimo_0928 [cbiO] (relation type not given)
* Nickel is linked to the complex of Thimo_0929 [cbiQ] + Thimo_0931 [cbiM] + Thimo_0928 [cbiO] + Thimo_0932 [cbiK] (relation type not given)

Genes:
* Thimo_0614: molybdenum ABC transporter, periplasmic molybdate-binding protein [K02020]
* Thimo_3182: molybdenum ABC transporter, periplasmic molybdate-binding protein [K02020]
* Thimo_0615: molybdate ABC transporter, permease protein [K02018]
* Thimo_3181: ABC-type molybdate transport system, permease component [K02018]
* Thimo_0616: molybdenum ABC transporter, ATP-binding protein [K02017; EC 7.3.2.5]
* Thimo_3180: ABC-type spermidine/putrescine transport system, ATPase component [K02017; EC 7.3.2.5]
* Thimo_1760: ABC-type Fe3+ transport system, periplasmic component [K02012]
* Thimo_1761: ABC-type Fe3+ transport system, permease component [K02011]
* Thimo_1762: ABC-type spermidine/putrescine transport system, ATPase component [K02010; EC 7.2.2.7]
* Thimo_0945: spermidine/putrescine-binding periplasmic protein [K11073]
* Thimo_0942: ABC-type spermidine/putrescine transport system, permease component II [K11074]
* Thimo_0943: ABC-type spermidine/putrescine transport system, permease component I [K11075]
* Thimo_0944: spermidine/putrescine ABC transporter ATP-binding subunit [K11076; EC 7.6.2.16]
* Thimo_3659: ABC-type proline/glycine betaine transport system, periplasmic component [K02002]
* Thimo_3658: ABC-type proline/glycine betaine transport system, permease component [K02001]
* Thimo_3657: glycine betaine/L-proline transport ATP binding subunit [K02000; EC 7.6.2.9]
* Thimo_3430: ATPase component of ABC-type sugar transporter [K10112; EC 7.5.2.-]
* Thimo_3433: ABC-type sugar transport system, periplasmic component [K10236]
* Thimo_3432: permease component of ABC-type sugar transporter [K10237]
* Thimo_3431: ABC-type sugar transport system, permease component [K10238]
* Thimo_0131: ABC-type transport system involved in resistance to organic solvents, auxiliary component [K07323]
* Thimo_2752: ABC-type transport system involved in resistance to organic solvents, auxiliary component [K07323]
* Thimo_2753: ABC-type transport system involved in resistance to organic solvents, periplasmic component [K02067]
* Thimo_1568: mce related protein [K02067]
* Thimo_2754: conserved hypothetical integral membrane protein [K02066]
* Thimo_1107: conserved hypothetical integral membrane protein [K02066]
* Thimo_2751: putative NTP binding protein (contains STAS domain) [K07122]
* Thimo_2755: ABC-type transport system involved in resistance to organic solvents, ATPase component [K02065]
* Thimo_1106: ABC-type transport system involved in resistance to organic solvents, ATPase component [K02065]
* Thimo_2529: ABC-type phosphate transport system, periplasmic component [K02040]
* Thimo_1152: phosphate ABC transporter, phosphate-binding protein [K02040]
* Thimo_1156: phosphate ABC transporter, phosphate-binding protein [K02040]
* Thimo_2528: phosphate ABC transporter, permease protein PstC [K02037]
* Thimo_1153: phosphate ABC transporter, permease protein PstC [K02037]
* Thimo_2527: phosphate ABC transporter, permease protein PstA [K02038]
* Thimo_1154: phosphate ABC transporter, permease protein PstA [K02038]
* Thimo_2526: phosphate ABC transporter, ATP-binding protein [K02036; EC 7.3.2.1]
* Thimo_1155: phosphate ABC transporter, ATP-binding protein [K02036; EC 7.3.2.1]
* Thimo_1544: periplasmic component of amino acid ABC-type transporter/signal transduction system [K09969]
* Thimo_1543: amine acid ABC transporter, permease protein, 3-TM region, His/Glu/Gln/Arg/opine family [K09970]
* Thimo_1542: amine acid ABC transporter, permease protein, 3-TM region, His/Glu/Gln/Arg/opine family [K09971]
* Thimo_1536: ABC-type polar amino acid transport system, ATPase component [K09972; EC 7.4.2.1]
* Thimo_2512: ABC-type metal ion transport system, periplasmic component/surface adhesin [K09815]
* Thimo_0042: ABC-type metal ion transport system, periplasmic component/surface adhesin [K09815]
* Thimo_2510: ABC-type Mn2+/Zn2+ transport system, permease component [K09816]
* Thimo_0040: ABC-type Mn2+/Zn2+ transport system, permease component [K09816]
* Thimo_2511: ATPase component of Mn/Zn ABC-type transporter [K09817; EC 7.2.2.20]
* Thimo_0041: ATPase component of Mn/Zn ABC-type transporter [K09817; EC 7.2.2.20]
* Thimo_1255: ABC-type metal ion transport system, periplasmic component/surface adhesin [K11707]
* Thimo_1253: ABC-type Mn2+/Zn2+ transport system, permease component [K11708]
* Thimo_1252: ABC-type Mn2+/Zn2+ transport system, permease component [K11709]
* Thimo_1254: ATPase component of Mn/Zn ABC-type transporter [K11710; EC 7.2.2.5]
* Thimo_0931: ABC-type Co2+ transport system, permease component [K02007]
* Thimo_0929: cobalt ABC transporter, permease protein CbiQ [K02008]
* Thimo_0928: ABC-type cobalt transport system, ATPase component [K02006]
* Thimo_0932: ABC-type Co2+ transport system, periplasmic component [K10094]
* Thimo_0930: hypothetical protein [K16915]
* Thimo_0194: lipoprotein releasing system, transmembrane protein, LolC/E family [K09808]
* Thimo_0193: lipoprotein releasing system, ATP-binding protein [K09810; EC 7.6.2.-]
* Thimo_1355: heme exporter protein CcmD [K02196]
* Thimo_1356: ABC-type transport system involved in cytochrome c biogenesis, permease component [K02195]
* Thimo_1357: heme exporter protein CcmB [K02194]
* Thimo_1358: heme ABC exporter, ATP-binding protein CcmA [K02193; EC 7.6.2.5]
* Thimo_0504: putative permease [K07091]
* Thimo_2321: putative permease [K11720]
* Thimo_2760: ABC-type (unclassified) transport system, ATPase component [K06861; EC 7.5.2.5]
* Thimo_3620: cell division protein [K09811]
* Thimo_3621: cell division ATP-binding protein FtsE [K09812]
* Thimo_3378: lipid A export permease/ATP-binding protein MsbA [K11085; EC 7.5.2.6]
* Thimo_2962: fused permease/ATPase component of ABC transporter involved in Fe-S cluster assembly [K24821]
* Thimo_0359: cysteine export CydDC family ABC transporter permease subunit/ATP-binding protein CydC [K16012]
* Thimo_0358: cysteine export CydDC family ABC transporter permease subunit/ATP-binding protein CydD [K16013]
